Myo-inositol biosynthesis in Cadophora malorum

Class: Polyol metabolism. Proteins placed by automatic annotation (unreviewed entries).

Sub-pathway: myo-inositol from D-glucose 6-phosphate
Step 1 of 2: inositol-3-phosphate synthase (EC 5.5.1.4). Genes: ISYNA1B (IFR04_003195, A0A8H8BTL7)
  D-glucose 6-phosphate = 1D-myo-inositol 3-phosphate [RHEA:10716]
Step 2 of 2: inositol-phosphate phosphatase (EC 3.1.3.25). Genes: IFR04_008478 (A0A8H7TFA2), IFR04_007259 (A0A8H7TH73), IFR04_003030 (A0A8H7WFH7)
  a myo-inositol phosphate + H2O = myo-inositol + phosphate [RHEA:24056]
